MapMan bin: Cell cycle organisation > germline development > gamete fusion > gamete interaction factor (EC1)
Species: Trifolium pratense
Database: MapMan bin assignment (PLAZA 5.0)
Identifier: 13.7.2.4
Parent bin: Cell cycle organisation > germline development > gamete fusion

Genes assigned to this bin (5):
TPR.G13564, TPR.G8467, TPR.G36297, TPR.G3442, TPR.G858
